Organism: Ectopseudomonas chengduensis. Proteins placed by automatic annotation (unreviewed entries).

Sub-pathway: sulfite from sulfate
Step 1 of 3: sulfate adenylyltransferase (EC 2.7.7.4). Genes: cysD (SAMN05216576_11075, A0A1G6RQ77)
  sulfate + ATP + H(+) = adenosine 5'-phosphosulfate + diphosphate [RHEA:18133]
Step 1 of 3: sulfate adenylyltransferase (EC 2.7.7.4); adenylyl-sulfate kinase (EC 2.7.1.25). Genes: cysN (SAMN05216576_11076, A0A1G6RQA9)
  sulfate + ATP + H(+) = adenosine 5'-phosphosulfate + diphosphate [RHEA:18133]
  adenosine 5'-phosphosulfate + ATP = 3'-phosphoadenylyl sulfate + ADP + H(+) [RHEA:24152]
Step 2 of 3: adenylyl-sulfate kinase (EC 2.7.1.25). Genes: cysC (SAMN05216576_106205, A0A1G6PD48)
  adenosine 5'-phosphosulfate + ATP = 3'-phosphoadenylyl sulfate + ADP + H(+) [RHEA:24152]

Pathway: hydrogen sulfide biosynthesis (sulfur metabolism) in Ectopseudomonas chengduensis.
